A KEGG organism pathway
Organism: Phascolarctobacterium faecium (Prokaryotes > Bacteria > other Bacillota > Phascolarctobacterium)
The steps and any description are KEGG's general ones. This genome's genes are matched to them by orthology.

[Reaction sequence 1]
1. D-Fructose 6-phosphate => D-Glucosamine 6-phosphate. L-Glutamine + D-Fructose 6-phosphate <=> L-Glutamate + D-Glucosamine 6-phosphate (R00768, EC 2.6.1.16). Catalysed by glutamine---fructose-6-phosphate transaminase (isomerizing): glmS (PFJ30894_02115).
2. D-Glucosamine 6-phosphate <=> alpha-D-Glucosamine 1-phosphate. alpha-D-Glucosamine 1-phosphate <=> D-Glucosamine 6-phosphate (R02060, EC 5.4.2.10). Catalysed by phosphoglucosamine mutase: glmM (PFJ30894_02116).
3. alpha-D-Glucosamine 1-phosphate => N-Acetyl-alpha-D-glucosamine 1-phosphate. Acetyl-CoA + alpha-D-Glucosamine 1-phosphate <=> CoA + N-Acetyl-alpha-D-glucosamine 1-phosphate (R05332, EC 2.3.1.157). Catalysed by bifunctional UDP-N-acetylglucosamine pyrophosphorylase / glucosamine-1-phosphate N-acetyltransferase: glmU (PFJ30894_00799).
4. N-Acetyl-alpha-D-glucosamine 1-phosphate => UDP-N-acetyl-alpha-D-glucosamine. UTP + N-Acetyl-alpha-D-glucosamine 1-phosphate <=> Diphosphate + UDP-N-acetyl-alpha-D-glucosamine (R00416, EC 2.7.7.23). Catalysed by bifunctional UDP-N-acetylglucosamine pyrophosphorylase / glucosamine-1-phosphate N-acetyltransferase: glmU.
5. UDP-N-acetyl-alpha-D-glucosamine => UDP-N-acetyl-3-(1-carboxyvinyl)-D-glucosamine. Phosphoenolpyruvate + UDP-N-acetyl-alpha-D-glucosamine <=> UDP-N-acetyl-3-(1-carboxyvinyl)-D-glucosamine + Orthophosphate (R00660, EC 2.5.1.7). Catalysed by UDP-N-acetylglucosamine 1-carboxyvinyltransferase: murAA (PFJ30894_00826).
6. UDP-N-acetyl-3-(1-carboxyvinyl)-D-glucosamine => UDP-N-acetylmuramate. UDP-N-acetylmuramate + NAD+ <=> UDP-N-acetyl-3-(1-carboxyvinyl)-D-glucosamine + NADH + H+ (R03191, EC 1.3.1.98). Catalysed by UDP-N-acetylmuramate dehydrogenase: murB (PFJ30894_02011). Alternatively: UDP-N-acetylmuramate + NADP+ <=> UDP-N-acetyl-3-(1-carboxyvinyl)-D-glucosamine + NADPH + H+ (R03192, EC 1.3.1.98). Catalysed by UDP-N-acetylmuramate dehydrogenase: murB.

[Reaction sequence 2]
1. D-Fructose 6-phosphate <=> D-Mannose 6-phosphate. D-Mannose 6-phosphate <=> D-Fructose 6-phosphate (R00772, EC 5.3.1.8). Catalysed by mannose-6-phosphate isomerase: gmuF (PFJ30894_01729).
2. D-Mannose 6-phosphate <=> D-Mannose 1-phosphate (R01818, EC 5.4.2.8). Catalysed by phosphomannomutase: algC (PFJ30894_02341).
3. D-Mannose 1-phosphate <=> GDP-mannose. GTP + D-Mannose 1-phosphate <=> Diphosphate + GDP-mannose (R00885, EC 2.7.7.13). Catalysed by mannose-1-phosphate guanylyltransferase: algA (PFJ30894_01730).

[Further reactions]
- D-Glucose 1-phosphate <=> UDP-glucose. UTP + D-Glucose 1-phosphate <=> Diphosphate + UDP-glucose (R00289, EC 2.7.7.9). Catalysed by UTP--glucose-1-phosphate uridylyltransferase: gtaB (PFJ30894_02340).
- UDP-glucose <=> UDP-alpha-D-galactose (R00291, EC 5.1.3.2). Catalysed by UDP-glucose 4-epimerase: PFJ30894_01527, galE (PFJ30894_02339).
- UDP-N-acetyl-alpha-D-glucosamine <=> UDP-N-acetyl-D-mannosamine (R00420, EC 5.1.3.14). Catalysed by UDP-N-acetylglucosamine 2-epimerase (non-hydrolysing): mnaA (PFJ30894_00815).
- alpha-D-Glucose 6-phosphate <=> beta-D-Fructose 6-phosphate (R02740, EC 5.3.1.9). Catalysed by glucose-6-phosphate isomerase: pgi (PFJ30894_02129).
- alpha-D-Glucose 6-phosphate <=> D-Fructose 6-phosphate (R13199, EC 5.3.1.9). Catalysed by glucose-6-phosphate isomerase: pgi.

Name of this pathway: Amino sugar and nucleotide sugar metabolism - Phascolarctobacterium faecium
KEGG pathway pfac00520
Class: Metabolism > Glycan biosynthesis and metabolism

[Modules complete in this genome]
- UDP-GlcNAc biosynthesis, prokaryotes, Fru-6P => UDP-GlcNAc (M00909)
- UDP-MurNAc biosynthesis, Fru-6P => UDP-MurNAc (M00995)
- GDP-Man biosynthesis, Fru-6P => GDP-Man (M01000)
